# Protein biosynthesis > ribosome biogenesis > large ribosomal subunit (LSU) > LSU processome > 60S ribosomal subunit cytoplasmic maturation > ribosome assembly factor (eIF6)

Organism: Zostera marina
Source: MapMan bin assignment (PLAZA 5.0)

Genes assigned to this bin (1):
- Zosma03g35160

Identifier: 17.1.2.2.3.8
Parent bin: Protein biosynthesis > ribosome biogenesis > large ribosomal subunit (LSU) > LSU processome > 60S ribosomal subunit cytoplasmic maturation
